Organism: Araneus ventricosus. Proteins placed by automatic annotation (unreviewed entries).

Member: ribonucleoside-diphosphate reductase (EC 1.17.4.1). Genes: Rrm1_1 (AVEN_177008_1, A0A4Y2I2K2), Rrm1_0 (AVEN_73565_1, A0A4Y2L3W9), Rrm1_2 (AVEN_215992_1, A0A4Y2UJX1)
  a 2'-deoxyribonucleoside 5'-diphosphate + [thioredoxin]-disulfide + H2O = a ribonucleoside 5'-diphosphate + [thioredoxin]-dithiol [RHEA:23252]

Pathway: DNA replication (genetic information processing) in Araneus ventricosus.
